Organism: Halomonas shengliensis. Proteins placed by automatic annotation (unreviewed entries).

Sub-pathway: acetoacetate from (S)-3-hydroxy-3-methylglutaryl-CoA
Step 1 of 1: hydroxymethylglutaryl-CoA lyase (EC 4.1.3.4). Genes: SAMN04487957_11013 (A0A1H0LLY0)
  (3S)-3-hydroxy-3-methylglutaryl-CoA = acetoacetate + acetyl-CoA [RHEA:24404]

Pathway: (S)-3-hydroxy-3-methylglutaryl-CoA degradation (metabolic intermediate metabolism) in Halomonas shengliensis.
